S-adenosylmethioninamine biosynthesis in Atrichornis clamosus

Class: Amine and polyamine biosynthesis. Proteins placed by automatic annotation (unreviewed entries).

Sub-pathway: S-adenosylmethioninamine from S-adenosyl-L-methionine
Step 1 of 1: adenosylmethionine decarboxylase (EC 4.1.1.50). Genes: Amd1 (ATRCLA_R10749, A0A852NBP3)
  S-adenosyl-L-methionine + H(+) = S-adenosyl 3-(methylsulfanyl)propylamine + CO2 [RHEA:15981]
